Fatty acid beta-oxidation in Amycolatopsis echigonensis

Class: Lipid metabolism. Proteins placed by automatic annotation (unreviewed entries).

Member: 3-hydroxyacyl-CoA dehydrogenase (EC 1.1.1.35). Genes: ATK30_1192 (A0A2N3W992), ATK30_5351 (A0A2N3WKV1)
  a (3S)-3-hydroxyacyl-CoA + NAD(+) = a 3-oxoacyl-CoA + NADH + H(+) [RHEA:22432]
Other members. Genes: ATK30_8539 (A0A2N3WUK2)
